Spermidine biosynthesis in Streptomyces rubellomurinus

Class: Amine and polyamine biosynthesis. Proteins placed by automatic annotation (unreviewed entries).

Sub-pathway: spermidine from putrescine
Step 1 of 1: spermidine synthase (EC 2.5.1.16). Genes: speE (VM95_04385, A0A0F2TIW4)
  S-adenosyl 3-(methylsulfanyl)propylamine + putrescine = S-methyl-5'-thioadenosine + spermidine + H(+) [RHEA:12721]
